N(7)-methylguanine-tRNA biosynthesis in Marinomonas communis

Class: tRNA modification. Proteins placed by automatic annotation (unreviewed entries).

Member: tRNA (guanine(46)-N(7))-methyltransferase (EC 2.1.1.33). Genes: trmB (C8D85_1932, A0A4R6X5D3)
  guanosine(46) in tRNA + S-adenosyl-L-methionine = N(7)-methylguanosine(46) in tRNA + S-adenosyl-L-homocysteine [RHEA:42708]
